Organism: Brassica napus
Source: MapMan bin assignment (PLAZA 5.0)

Component SCD1 (3):
A06p03980, C06p03880, C07p34210

Component SCD2 (8):
A01p16320, A06p34600, A10p24950, C09p63820, C07p43890, C05p62260, C01p20470, A05p42580

MapMan bin: Vesicle trafficking > exocytic trafficking > exocytosis regulation > Exocyst-associated SCD complex
Identifier: 22.5.2.1
Parent bin: Vesicle trafficking > exocytic trafficking > exocytosis regulation
Child terms with annotated genes: Vesicle trafficking > exocytic trafficking > exocytosis regulation > Exocyst-associated SCD complex > component SCD1 (3); Vesicle trafficking > exocytic trafficking > exocytosis regulation > Exocyst-associated SCD complex > component SCD2 (8)
